Pentose phosphate pathway in Caenorhabditis briggsae
Subsystem of Path2Models BMID000000141088, a genome-scale metabolic model of Caenorhabditis briggsae. It holds 19 reactions and 18 genes.
The model assigns no subsystems; reactions are grouped by the KEGG pathway of their KEGG reaction, so a group may be only a fragment of its pathway. Arrows are two-way because the pipeline did not curate directions.

- D-fructofuranose 1,6-bisphosphate(4-) <=> D-glyceraldehyde 3-phosphate + glycerone phosphate in the intracellular. D-fructose-1,6-bisphosphate D-glyceraldehyde-3-phosphate-lyase (glycerone-phosphate-forming) (EC 4.1.2.13), encoded by CBG09060 or CBG15316.
- D-glyceraldehyde 3-phosphate + acetaldehyde <=> 2-deoxy-D-ribofuranose 5-phosphate(2-) in the intracellular. 2-deoxy-D-ribose-5-phosphate acetaldehyde-lyase (D-glyceraldehyde-3-phosphate-forming) (EC 4.1.2.4), encoded by CBG02379.
- H(+) + 2-deoxy-D-ribofuranose 5-phosphate(2-) + ADP <=> ATP + Deoxyribose in the intracellular. R02750 (EC 2.7.1.15), encoded by CBG02845.
- sedoheptulose 7-phosphate(2-) + D-glyceraldehyde 3-phosphate <=> D-xylulose 5-phosphate(2-) + D-ribose 5-phosphate in the intracellular. Sedoheptulose-7-phosphate:D-glyceraldehyde-3-phosphate glycolaldehyde transferase (EC 2.2.1.1), encoded by CBG03385.
- H(+) + AMP + 5-phosphoribosyl diphosphate <=> ATP + D-ribose 5-phosphate in the intracellular. ATP:D-ribose-5-phosphate diphosphotransferase (EC 2.7.6.1), encoded by CBG16623.
- H(+) + ADP + D-ribose 5-phosphate <=> ATP + beta-D-ribose in the intracellular. ATP:D-ribose 5-phosphotransferase (EC 2.7.1.15), encoded by CBG02845.
- D-ribulose 5-phosphate(2-) <=> D-ribose 5-phosphate in the intracellular. D-ribose-5-phosphate aldose-ketose-isomerase (EC 5.3.1.20, 5.3.1.6), encoded by CBG16597.
- alpha-D-ribose 1-phosphate(2-) <=> D-ribose 5-phosphate in the intracellular. D-Ribose 1,5-phosphomutase (EC 5.4.2.2, 5.4.2.7), encoded by CBG02267 or CBG03574.
- D-xylulose 5-phosphate(2-) <=> D-ribulose 5-phosphate(2-) in the intracellular. D-Ribulose-5-phosphate 3-epimerase (EC 5.1.3.1), encoded by CBG15299.
- CO(2) + D-ribulose 5-phosphate(2-) + NADPH <=> 6-phosphonatooxy-D-gluconate + NADP(+) in the intracellular. 6-phospho-D-gluconate:NADP+ 2-oxidoreductase (decarboxylating) (EC 1.1.1.-, 1.1.1.44), encoded by CBG17632.
- H2O + 6-O-phosphono-D-glucono-1,5-lactone <=> H(+) + 6-phosphonatooxy-D-gluconate in the intracellular. 6-Phospho-D-glucono-1,5-lactone lactonohydrolase (EC 3.1.1.31), encoded by CBG21525.
- H(+) + 6-O-phosphono-D-glucono-1,5-lactone + NADPH <=> NADP(+) + beta-D-glucose 6-phosphate(2-) in the intracellular. D-glucose-6-phosphate:NADP+ 1-oxidoreductase (EC 1.1.1.49), encoded by CBG06072.
- alpha-D-glucose 6-phosphate(2-) <=> beta-D-glucose 6-phosphate(2-) in the intracellular. alpha-D-Glucose 6-phosphate ketol-isomerase (EC 5.1.3.15, 5.3.1.9), encoded by CBG08037.
- D-xylulose 5-phosphate(2-) + D-erythrose 4-phosphate(2-) <=> D-glyceraldehyde 3-phosphate + beta-D-fructofuranose 6-phosphate(2-) in the intracellular. D-Fructose 6-phosphate:D-glyceraldehyde-3-phosphate glycolaldehyde transferase (EC 2.2.1.1), encoded by CBG03385.
- D-erythrose 4-phosphate(2-) + beta-D-fructofuranose 6-phosphate(2-) <=> sedoheptulose 7-phosphate(2-) + D-glyceraldehyde 3-phosphate in the intracellular. sedoheptulose-7-phosphate:D-glyceraldehyde-3-phosphate glyceronetransferase (EC 2.2.1.2), encoded by CBG01674.
- H(+) + D-fructofuranose 1,6-bisphosphate(4-) + ADP <=> ATP + beta-D-fructofuranose 6-phosphate(2-) in the intracellular. ATP:D-fructose-6-phosphate 1-phosphotransferase (EC 2.7.1.11), encoded by CBG02020 or CBG19122 or CBG04165.
- H2O + D-fructofuranose 1,6-bisphosphate(4-) <=> beta-D-fructofuranose 6-phosphate(2-) + phosphate in the intracellular. D-Fructose-1,6-bisphosphate 1-phosphohydrolase (EC 3.1.3.11), encoded by CBG04165 or CBG02020 or CBG19122.
- beta-D-fructofuranose 6-phosphate(2-) <=> alpha-D-glucose 6-phosphate(2-) in the intracellular. alpha-D-Glucose 6-phosphate ketol-isomerase (EC 5.3.1.9), encoded by CBG08037.
- H(+) + AMP + D-fructofuranose 1,6-bisphosphate(4-) <=> ADP + beta-D-fructofuranose 6-phosphate(2-) in the intracellular. ADP:D-fructose-6-phosphate 1-phosphotransferase (EC 2.7.1.146), encoded by CBG02020 or CBG04165 or CBG19122.

Genes: CBG09060, CBG15316, CBG02020, CBG19122, CBG04165, CBG08037, CBG02845, CBG02379, CBG16623, CBG03385, CBG16597, CBG15299, CBG17632, CBG21525, CBG06072, CBG01674, CBG02267, CBG03574